Aminobenzoate degradation in Akkermansia sp. KLE1605 (metagenomic species pangenome msp_0201)
Subsystem of Gut microbiome atlas model msp_0201, a genome-scale metabolic model of Akkermansia sp. KLE1605 (metagenomic species pangenome msp_0201). It holds 3 reactions.
The model file names no subsystems; reactions are grouped by the subsystem or pathway that their identifiers have in BiGG, VMH, KEGG or MetaCyc, so a group may be only a fragment of its pathway.

- H2O + 4-Nitrophenyl phosphate => Phosphate + H+ + PNP in the cytosol. 4-Nitrophenyl phosphate phosphohydrolase (EC 3.1.3.1, 3.1.3.2, 3.1.3.41), no gene assigned.
- NADPH + H+ + Chinone => NADP + Quinol in the cytosol. NADPH:p-benzoquinone oxidoreductase (EC 1.6.5.6, 1.6.5.2), no gene assigned.
- H2O + Benzamide => NH3 + Benzoate in the cytosol. Acylamide aminohydrolase (EC 3.5.1.4), no gene assigned.